Folate Metabolism in Porphyrobacter sanguineus DSM 11032
Subsystem of EMBL GEMs Porphyrobacter sanguineus DSM 11032, a genome-scale metabolic model of Porphyrobacter sanguineus DSM 11032. It holds 14 reactions and 11 genes.
The model file names no subsystems; reactions are grouped by the subsystem or pathway that their identifiers have in BiGG, VMH, KEGG or MetaCyc, so a group may be only a fragment of its pathway.

- 2-Amino-4-hydroxy-6-(erythro-1,2,3-trihydroxypropyl)dihydropteridine triphosphate + 3 H2O => Dihydroneopterin + 2 H+ + 3 Phosphate in the cytosol. Alkaline phosphatase  Dihydroneopterin (EC 3.1.3.1), encoded by WP_072674492.1.
- Glycolaldehyde + H2O + NAD+ => Glycolate + 2 H+ + NADH in the cytosol. Glycolaldehyde dehydrogenase (EC 1.2.1.21), encoded by WP_072673771.1 or WP_072674092.1.
- ATP + 2 Amino 4 hydroxy 6 hydroxymethyl 7 8 dihydropteridine => AMP + H+ + 2 Amino 4 hydroxy 6 hydroxymethyl 7 8 dihydropteridine diphosphate in the cytosol. 2-amino-4-hydroxy-6-hydroxymethyldihydropteridine diphosphokinase, encoded by WP_072675472.1.
- 4-Aminobenzoate + 2 Amino 4 hydroxy 6 hydroxymethyl 7 8 dihydropteridine diphosphate => Dihydropteroate + Diphosphate in the cytosol. Dihydropteroate synthase (EC 2.5.1.15), encoded by WP_072672728.1 or WP_072675472.1.
- 5,10-Methylenetetrahydrofolate + NADP+ <=> 5,10-Methenyltetrahydrofolate + NADPH in the cytosol. Methylenetetrahydrofolate dehydrogenase (NADP) (EC 1.5.1.5), encoded by WP_072674606.1.
- H2O + 5,10-Methenyltetrahydrofolate <=> 10-Formyltetrahydrofolate + H+ in the cytosol. Methenyltetrahydrofolate cyclohydrolase (EC 3.5.4.9), encoded by WP_072674606.1.
- 10-Formyltetrahydrofolate + H2O => Formate + H+ + 5,6,7,8-Tetrahydrofolate in the cytosol. Formyltetrahydrofolate deformylase (EC 3.5.1.10), encoded by WP_072673103.1.
- H2O + 5,10-Methenyltetrahydrofolate => 5-Formyltetrahydrofolate + H+ in the cytosol. Tetrahydrofolate aminomethyltransferase (EC 2.1.2.10), encoded by WP_072672898.1.
- 5-Formyltetrahydrofolate + H+ => H2O + 5,10-Methenyltetrahydrofolate in the cytosol. Aminomethyltransferase (EC 2.1.2.10), encoded by WP_072673081.1.
- 5-Formyltetrahydrofolate + L-Glutamate + H+ => 5,6,7,8-Tetrahydrofolate + N-Formyl-L-glutamate in the cytosol. 5-Formyltetrahydrofolate (EC 2.1.2.5), no gene assigned.
- 2 H+ + 5,10-Methylenetetrahydrofolate + NADH => 5-Methyltetrahydrofolate + NAD+ in the cytosol. 5,10-methylenetetrahydrofolate reductase (NADH) (EC 1.5.1.20), encoded by WP_072674812.1.
- H+ + 5,10-Methylenetetrahydrofolate + NADH => 5-Methyltetrahydrofolate + NAD+ in the cytosol. 5,10-methylenetetrahydrofolate reductase (NADH) (EC 1.5.1.20), encoded by WP_072674812.1.
- 7,8-Dihydrofolate + NADP+ <=> NADPH + Folate in the cytosol. Dihydrofolate reductase, no gene assigned.
- NADPH + Folate => 7,8-Dihydrofolate + NADP+ in the cytosol. Folate reductase (EC 1.5.1.3), encoded by WP_072675676.1.